Organism: Ostreococcus tauri. Proteins placed by automatic annotation (unreviewed entries).

Sub-pathway: 5-amino-6-(D-ribitylamino)uracil from GTP
Step 1 of 4: GTP cyclohydrolase II (EC 3.5.4.25). Genes: OT_ostta08g01610 (Q013N2)
  GTP + 4 H2O = 2,5-diamino-6-hydroxy-4-(5-phosphoribosylamino)-pyrimidine + formate + 2 phosphate + 3 H(+) [RHEA:23704]

Sub-pathway: riboflavin from 2-hydroxy-3-oxobutyl phosphate and 5-amino-6-(D-ribitylamino)uracil
Step 1 of 2: 6,7-dimethyl-8-ribityllumazine synthase (EC 2.5.1.78). Genes: OT_ostta14g02197 (Q00VV4)
  (2S)-2-hydroxy-3-oxobutyl phosphate + 5-amino-6-(D-ribitylamino)uracil = 6,7-dimethyl-8-(1-D-ribityl)lumazine + phosphate + 2 H2O + H(+) [RHEA:26152]

Not placed at a step:
Other members. Genes: OT_ostta04g03980 (Q01AI5), OT_ostta07g02510 (A0A090M7Q9)

Pathway: riboflavin biosynthesis (cofactor biosynthesis) in Ostreococcus tauri.
